superpathway of fatty acid biosynthesis initiation (E. coli) in Penicillium fuscoglaucum
Subsystem of Pfuscoglaucum (Penicillium-GEMs), a genome-scale metabolic model of Penicillium fuscoglaucum. It holds 3 reactions and 4 genes.
The model file names no subsystems; reactions are grouped by the subsystem or pathway that their identifiers have in BiGG, VMH, KEGG or MetaCyc, so a group may be only a fragment of its pathway.

- H2O + ATP + a carboxylated-biotinylated [BCCP dimer] + acetyl-CoA -> ADP + phosphate + a biotinylated [BCCP dimer] + H+ + malonyl-CoA in the CCO-CYTOSOL. no name ENZRXN66-19594, encoded by PfusFM041S085-1g10522.
- acetyl-CoA + a holo-[acyl-carrier protein] -> CoA + an acetyl-[acp] in the CCO-CYTOSOL. no name ENZRXN3O-3, encoded by PfusFM041S040-2g07012.
- H+ + an acetyl-[acp] + a malonyl-[acp] -> a holo-[acyl-carrier protein] + an acetoacetyl-[acp] + CO2 in the CCO-CYTOSOL. no name ENZRXN3O-930, encoded by PfusFM041S040-2g07013 or PfusFM041S048-2g07893.